DTDP-L-rhamnose biosynthesis in Microbispora rosea

Class: Carbohydrate biosynthesis. Proteins placed by automatic annotation (unreviewed entries).

Member: dTDP-4-dehydrorhamnose 3,5-epimerase (EC 5.1.3.13). Genes: SAMN05421833_110122 (A0A1N7BQV2)
  dTDP-4-dehydro-6-deoxy-alpha-D-glucose = dTDP-4-dehydro-beta-L-rhamnose [RHEA:16969]
Other members. Genes: SAMN05421833_110118 (A0A1N7BQM5)
